Malonyl-CoA biosynthesis in Streptomyces dysideae

Class: Lipid metabolism. Proteins placed by automatic annotation (unreviewed entries).

Sub-pathway: malonyl-CoA from acetyl-CoA
Step 1 of 1: acetyl-CoA carboxytransferase (EC 2.1.3.15). Genes: AQJ91_04060 (A0A101V4T6)
  N(6)-carboxybiotinyl-L-lysyl-[protein] + acetyl-CoA = N(6)-biotinyl-L-lysyl-[protein] + malonyl-CoA [RHEA:54728]
